Fatty acid biosynthesis in Fusarium subglutinans

Class: Lipid metabolism. Proteins placed by automatic annotation (unreviewed entries).

Member: very-long-chain (3R)-3-hydroxyacyl-CoA dehydratase (EC 4.2.1.134). Genes: FSUBG_12108 (A0A8H5L9W6), FSUBG_2152 (A0A8H5QA67)
  a very-long-chain (3R)-3-hydroxyacyl-CoA = a very-long-chain (2E)-enoyl-CoA + H2O [RHEA:45812]
Member: very-long-chain 3-oxoacyl-CoA reductase (EC 1.1.1.330). Genes: FSUBG_3088 (A0A8H5V4B0)
  a very-long-chain (3R)-3-hydroxyacyl-CoA + NADP(+) = a very-long-chain 3-oxoacyl-CoA + NADPH + H(+) [RHEA:48680]
